A KEGG organism pathway
Organism: Pseudonocardia petroleophila (Prokaryotes > Bacteria > Actinomycetota > Pseudonocardia)
The steps and any description are KEGG's general ones. This genome's genes are matched to them by orthology.

Reaction sequence 1:
1) Triacylglycerol => 1,2-Diacyl-sn-glycerol. Triacylglycerol + H2O <=> 1,2-Diacyl-sn-glycerol + Fatty acid (R02250, EC 3.1.1.3). Catalysed by triacylglycerol lipase: H6H00_16230, H6H00_21855, H6H00_12600.
2) 1,2-Diacyl-sn-glycerol => 1-Acylglycerol. 1,2-Diacyl-sn-glycerol + H2O <=> 1-Acylglycerol + Fatty acid (R02687, EC 3.1.1.3). Catalysed by triacylglycerol lipase: H6H00_16230, H6H00_21855, H6H00_12600.
3) 1-Acylglycerol => Glycerol. 1-Acylglycerol + H2O <=> Glycerol + Fatty acid (R01351, EC 3.1.1.23). Catalysed by acylglycerol lipase: H6H00_05755.

Further reactions:
  sn-Glycerol 3-phosphate => 1-Acyl-sn-glycerol 3-phosphate. sn-Glycerol 3-phosphate + Acyl-CoA <=> 1-Acyl-sn-glycerol 3-phosphate + CoA (R00851, EC 2.3.1.15). Catalysed by glycerol-3-phosphate O-acyltransferase: H6H00_21730.
  1-Acyl-sn-glycerol 3-phosphate => Phosphatidate. Phosphatidate + CoA <=> 1-Acyl-sn-glycerol 3-phosphate + Acyl-CoA (R02241, EC 2.3.1.51). Catalysed by 1-acyl-sn-glycerol-3-phosphate acyltransferase: H6H00_09190, H6H00_25350, H6H00_27615.
  1,2-Diacyl-sn-glycerol => Triacylglycerol. Triacylglycerol + CoA <=> 1,2-Diacyl-sn-glycerol + Acyl-CoA (R02251, EC 2.3.1.20). Catalysed by wax synthase / diacylglycerol O-acyltransferase: H6H00_13420, H6H00_26850.
  sn-Glycerol 3-phosphate => Glycerol. sn-Glycerol 3-phosphate + H2O <=> Glycerol + Orthophosphate (R00841, EC 3.1.3.21). Catalysed by glycerol-1-phosphatase: H6H00_25460.
  Glycerol => sn-Glycerol 3-phosphate. ATP + Glycerol <=> ADP + sn-Glycerol 3-phosphate (R00847, EC 2.7.1.30). Catalysed by glycerol kinase: glpK (H6H00_00810).
  D-Glyceraldehyde <=> D-Glycerate. D-Glyceraldehyde + NAD+ + H2O <=> D-Glycerate + NADH + H+ (R01752, EC 1.2.1.3). Catalysed by aldehyde dehydrogenase (NAD+): H6H00_29260, H6H00_29470, H6H00_00680, H6H00_12865, H6H00_15225, H6H00_18350, H6H00_19275.
  D-Glycerate => 2-Phospho-D-glycerate. D-Glycerate + ATP <=> 2-Phospho-D-glycerate + ADP (R08572, EC 2.7.1.165). Catalysed by glycerate 2-kinase: H6H00_17700, H6H00_24870.
  Glycerol <=> D-Glyceraldehyde. Glycerol + NADP+ <=> D-Glyceraldehyde + NADPH + H+ (R01041, EC 1.1.1.2). Catalysed by alcohol dehydrogenase (NADP+): H6H00_30190.

The pathway described above: Glycerolipid metabolism - Pseudonocardia petroleophila
KEGG pathway ppel00561
Class: Metabolism > Lipid metabolism

Modules complete in this genome:
  Acylglycerol degradation (M00098)
